A KEGG organism pathway
Organism: Sander vitreus (walleye) (Eukaryotes > Animals > Fishes > other Teleostei)
Projected from a reference pathway through KEGG orthologs, so not all of it need apply to this organism.
Only part of this genome's gene assignments is listed here.

## Reactions
Lc3Cer => Lc4Cer. UDP-D-galactose + Lc3Cer <=> UDP + Lc4Cer (R06006, EC 2.4.1.86). Catalysed by beta-1,3-galactosyltransferase 1: 144512794, b3galt1b (144525907); beta-1,3-galactosyltransferase 2: b3galt2 (144523087).
Lc3Cer => Paragloboside. UDP-D-galactose + Lc3Cer <=> UDP + Paragloboside (R05977, EC 2.4.1.-). Catalysed by beta-1,4-galactosyltransferase 2: b4galt2 (144526469); beta-1,4-galactosyltransferase 3: 144519298.
Lc4Cer => 3'-isoLM1. CMP-N-acetylneuraminate + Lc4Cer <=> CMP + 3'-isoLM1 (R06153, EC 2.4.3.6). Catalysed by N-acetyllactosaminide alpha-2,3-sialyltransferase (sialyltransferase 6): st3gal3a (144523730), st3gal3b (144526192).
Paragloboside => nLc5Cer. UDP-N-acetyl-D-glucosamine + Paragloboside <=> UDP + nLc5Cer (R05975, EC 2.4.1.149). Catalysed by N-acetyllactosaminide beta-1,3-N-acetylglucosaminyltransferase: 144531053, b3gnt2b (144532003).
nLc5Cer => nLc6Cer. UDP-D-galactose + nLc5Cer <=> UDP + nLc6Cer (R06033, EC 2.4.1.-). Catalysed by beta-1,4-galactosyltransferase 3: 144519298.
nLc6Cer => nLc7Cer. UDP-N-acetyl-D-glucosamine + nLc6Cer <=> UDP + nLc7Cer (R05974, EC 2.4.1.149). Catalysed by N-acetyllactosaminide beta-1,3-N-acetylglucosaminyltransferase: 144531053, b3gnt2b.
VI2Fuc-nLc6 => (Gal)3 (Glc)1 (GlcNAc)2 (LFuc)2 (Cer)1. GDP-L-fucose + VI2Fuc-nLc6 <=> GDP + G00081 (R06076, EC 2.4.1.152). Catalysed by 4-galactosyl-N-acetylglucosaminide 3-alpha-L-fucosyltransferase: fut9a (144535274).
(Gal)3 (Glc)1 (GlcNAc)2 (LFuc)2 (Cer)1 => Trifucosyl Lewis y. GDP-L-fucose + G00081 <=> GDP + Trifucosyl Lewis y (R06227, EC 2.4.1.152). Catalysed by 4-galactosyl-N-acetylglucosaminide 3-alpha-L-fucosyltransferase: fut9a.
nLc6Cer => V3Fuc-nLc6Cer. GDP-L-fucose + nLc6Cer <=> GDP + V3Fuc-nLc6Cer (R06038, EC 2.4.1.152). Catalysed by 4-galactosyl-N-acetylglucosaminide 3-alpha-L-fucosyltransferase: fut9a.
V3Fuc-nLc6Cer => V3Fuc,III3Fuc-nLc6Cer. GDP-L-fucose + V3Fuc-nLc6Cer <=> GDP + V3Fuc,III3Fuc-nLc6Cer (R06221, EC 2.4.1.152). Catalysed by 4-galactosyl-N-acetylglucosaminide 3-alpha-L-fucosyltransferase: fut9a.
nLc6Cer => III3Fuc-nLc6Cer. GDP-L-fucose + nLc6Cer <=> GDP + III3Fuc-nLc6Cer (R06230, EC 2.4.1.152). Catalysed by 4-galactosyl-N-acetylglucosaminide 3-alpha-L-fucosyltransferase: fut9a.
IV2Fuc-nLc4Cer => III3,IV2Fuc-nLc4Cer. GDP-L-fucose + IV2Fuc-nLc4Cer <=> GDP + III3,IV2Fuc-nLc4Cer (R06095, EC 2.4.1.152). Catalysed by 4-galactosyl-N-acetylglucosaminide 3-alpha-L-fucosyltransferase: fut9a.
Paragloboside => III3Fuc-nLc4Cer. GDP-L-fucose + Paragloboside <=> GDP + III3Fuc-nLc4Cer (R06025, EC 2.4.1.152). Catalysed by 4-galactosyl-N-acetylglucosaminide 3-alpha-L-fucosyltransferase: fut9a.
Sialyl-3-paragloboside => 3',8'-LD1. CMP-N-acetylneuraminate + Sialyl-3-paragloboside <=> CMP + 3',8'-LD1 (R06032, EC 2.4.3.8). Catalysed by alpha-N-acetylneuraminate alpha-2,8-sialyltransferase (sialyltransferase 8A): st8sia1 (144512215).
nLc8Cer => (Gal)4 (Glc)1 (GlcNAc)3 (LFuc)1 (Cer)1. GDP-L-fucose + nLc8Cer <=> GDP + G00084 (R06039, EC 2.4.1.152). Catalysed by 4-galactosyl-N-acetylglucosaminide 3-alpha-L-fucosyltransferase: fut9a.
(Gal)4 (Glc)1 (GlcNAc)3 (LFuc)1 (Cer)1 => (Gal)4 (Glc)1 (GlcNAc)3 (LFuc)2 (Cer)1. GDP-L-fucose + G00084 <=> GDP + G00085 (R06222, EC 2.4.1.152). Catalysed by 4-galactosyl-N-acetylglucosaminide 3-alpha-L-fucosyltransferase: fut9a.
(Gal)4 (Glc)1 (GlcNAc)3 (LFuc)2 (Cer)1 => (Gal)4 (Glc)1 (GlcNAc)3 (LFuc)3 (Cer)1. GDP-L-fucose + G00085 <=> GDP + G00086 (R06224, EC 2.4.1.152). Catalysed by 4-galactosyl-N-acetylglucosaminide 3-alpha-L-fucosyltransferase: fut9a.

Name of this pathway: Glycosphingolipid biosynthesis - lacto and neolacto series - Sander vitreus (walleye)
KEGG pathway svit00601
Class: Metabolism > Glycan biosynthesis and metabolism
